Purine metabolism - Delftia tsuruhatensis
KEGG pathway dts00230
Organism: Delftia tsuruhatensis (Prokaryotes > Bacteria > Betaproteobacteria > Delftia)
Genes are placed on KEGG's reference pathway by orthology. The organism may not use every step.
Class: Metabolism > Nucleotide metabolism

[De novo purine biosynthesis, PRPP + glutamine => IMP (module M00048, complete in this genome)]
Step 1: 5-Phospho-alpha-D-ribose 1-diphosphate + L-Glutamine => 5-Phosphoribosylamine. 5-Phosphoribosylamine + Diphosphate + L-Glutamate <=> L-Glutamine + 5-Phospho-alpha-D-ribose 1-diphosphate + H2O (R01072, EC 2.4.2.14). Catalysed by amidophosphoribosyltransferase: BI380_32075.
Step 2: 5-Phosphoribosylamine => 5'-Phosphoribosylglycinamide. ATP + 5-Phosphoribosylamine + Glycine <=> ADP + Orthophosphate + 5'-Phosphoribosylglycinamide (R04144, EC 6.3.4.13). Catalysed by phosphoribosylamine---glycine ligase: BI380_03595.
Step 3: 5'-Phosphoribosylglycinamide => 5'-Phosphoribosyl-N-formylglycinamide. 10-Formyltetrahydrofolate + 5'-Phosphoribosylglycinamide <=> Tetrahydrofolate + 5'-Phosphoribosyl-N-formylglycinamide (R04325, EC 2.1.2.2). Catalysed by phosphoribosylglycinamide formyltransferase 1: BI380_28315. Alternatively: Formate + ATP + 5'-Phosphoribosylglycinamide <=> ADP + Orthophosphate + 5'-Phosphoribosyl-N-formylglycinamide (R06974, EC 6.3.1.21). Catalysed by phosphoribosylglycinamide formyltransferase 2: BI380_29005.
Step 4: 5'-Phosphoribosyl-N-formylglycinamide => 2-(Formamido)-N1-(5'-phosphoribosyl)acetamidine. ATP + 5'-Phosphoribosyl-N-formylglycinamide + L-Glutamine + H2O <=> ADP + Orthophosphate + 2-(Formamido)-N1-(5'-phosphoribosyl)acetamidine + L-Glutamate (R04463, EC 6.3.5.3). Catalysed by phosphoribosylformylglycinamidine synthase: BI380_31430.
Step 5: 2-(Formamido)-N1-(5'-phosphoribosyl)acetamidine => Aminoimidazole ribotide. ATP + 2-(Formamido)-N1-(5'-phosphoribosyl)acetamidine <=> ADP + Orthophosphate + Aminoimidazole ribotide (R04208, EC 6.3.3.1). Catalysed by phosphoribosylformylglycinamidine cyclo-ligase: BI380_13300.
Step 6: Aminoimidazole ribotide => 5-Carboxyamino-1-(5-phospho-D-ribosyl)imidazole. ATP + Aminoimidazole ribotide + HCO3- <=> ADP + Orthophosphate + 5-Carboxyamino-1-(5-phospho-D-ribosyl)imidazole (R07404, EC 6.3.4.18). Catalysed by 5-(carboxyamino)imidazole ribonucleotide synthase: BI380_19750.
Step 7: 5-Carboxyamino-1-(5-phospho-D-ribosyl)imidazole <=> 1-(5-Phospho-D-ribosyl)-5-amino-4-imidazolecarboxylate (R07405, EC 5.4.99.18). Catalysed by 5-(carboxyamino)imidazole ribonucleotide mutase: BI380_19745.
Step 8: 1-(5-Phospho-D-ribosyl)-5-amino-4-imidazolecarboxylate <=> 1-(5'-Phosphoribosyl)-5-amino-4-(N-succinocarboxamide)-imidazole. ATP + 1-(5-Phospho-D-ribosyl)-5-amino-4-imidazolecarboxylate + L-Aspartate <=> ADP + Orthophosphate + 1-(5'-Phosphoribosyl)-5-amino-4-(N-succinocarboxamide)-imidazole (R04591, EC 6.3.2.6). Catalysed by phosphoribosylaminoimidazole-succinocarboxamide synthase: BI380_19700.
Step 9: 1-(5'-Phosphoribosyl)-5-amino-4-(N-succinocarboxamide)-imidazole <=> 1-(5'-Phosphoribosyl)-5-amino-4-imidazolecarboxamide. 1-(5'-Phosphoribosyl)-5-amino-4-(N-succinocarboxamide)-imidazole <=> Fumarate + 1-(5'-Phosphoribosyl)-5-amino-4-imidazolecarboxamide (R04559, EC 4.3.2.2). Catalysed by adenylosuccinate lyase: BI380_20430.
Step 10: 1-(5'-Phosphoribosyl)-5-amino-4-imidazolecarboxamide => 1-(5'-Phosphoribosyl)-5-formamido-4-imidazolecarboxamide. 10-Formyltetrahydrofolate + 1-(5'-Phosphoribosyl)-5-amino-4-imidazolecarboxamide <=> Tetrahydrofolate + 1-(5'-Phosphoribosyl)-5-formamido-4-imidazolecarboxamide (R04560, EC 2.1.2.3). Catalysed by phosphoribosylaminoimidazolecarboxamide formyltransferase / IMP cyclohydrolase: BI380_16550.
Step 11: 1-(5'-Phosphoribosyl)-5-formamido-4-imidazolecarboxamide <=> IMP. IMP + H2O <=> 1-(5'-Phosphoribosyl)-5-formamido-4-imidazolecarboxamide (R01127, EC 3.5.4.10). Catalysed by phosphoribosylaminoimidazolecarboxamide formyltransferase / IMP cyclohydrolase: BI380_16550.

[Adenine ribonucleotide degradation, AMP => Urate (module M00958, complete in this genome)]
Step 1: AMP => IMP. Reaction R00181. No gene is listed for this step.
Step 2: IMP => Inosine. IMP + H2O <=> Inosine + Orthophosphate (R01126, EC 3.1.3.5). Catalysed by 5'-nucleotidase: BI380_26530; 5'/3'-nucleotidase: BI380_30120; 5'-nucleotidase / UDP-sugar diphosphatase: BI380_26425.
Step 3: From the substrate of step 1: AMP => Adenosine. AMP + H2O <=> Adenosine + Orthophosphate (R00183, EC 3.1.3.5). Catalysed by 5'-nucleotidase: BI380_26530; 5'/3'-nucleotidase: BI380_30120; 5'-nucleotidase / UDP-sugar diphosphatase: BI380_26425.
Step 4: Adenosine => Inosine. Adenosine + H2O <=> Inosine + Ammonia (R01560, EC 3.5.4.4). Catalysed by purine-nucleoside/S-methyl-5'-thioadenosine phosphorylase / adenosine deaminase: BI380_04235.
Step 5: Inosine <=> Hypoxanthine. Inosine + Orthophosphate <=> Hypoxanthine + alpha-D-Ribose 1-phosphate (R01863, EC 2.4.2.1). Catalysed by purine-nucleoside/S-methyl-5'-thioadenosine phosphorylase / adenosine deaminase: BI380_04235; purine/pyrimidine-nucleoside phosphorylase: BI380_32045.
Step 6: Hypoxanthine => Xanthine. Hypoxanthine + NAD+ + H2O <=> Xanthine + NADH + H+ (R01768, EC 1.17.1.4). Catalysed by xanthine dehydrogenase YagR molybdenum-binding subunit: BI380_05130; xanthine dehydrogenase YagS FAD-binding subunit: BI380_05135; xanthine dehydrogenase small subunit: BI380_25380; xanthine dehydrogenase large subunit: BI380_25385; xanthine dehydrogenase YagT iron-sulfur-binding subunit: BI380_05140.
Step 7: Xanthine => Urate. Xanthine + NAD+ + H2O <=> Urate + NADH + H+ (R02103, EC 1.17.1.4). Catalysed by xanthine dehydrogenase YagR molybdenum-binding subunit: BI380_05130; xanthine dehydrogenase YagS FAD-binding subunit: BI380_05135; xanthine dehydrogenase small subunit: BI380_25380; xanthine dehydrogenase large subunit: BI380_25385; xanthine dehydrogenase YagT iron-sulfur-binding subunit: BI380_05140.

[Guanine ribonucleotide biosynthesis, IMP => GDP,GTP (module M00050, complete in this genome)]
Step 1: IMP => Xanthosine 5'-phosphate. IMP + NAD+ + H2O <=> Xanthosine 5'-phosphate + NADH + H+ (R01130, EC 1.1.1.205). Catalysed by IMP dehydrogenase: BI380_08295.
Step 2: Xanthosine 5'-phosphate => GMP. ATP + Xanthosine 5'-phosphate + Ammonia <=> AMP + Diphosphate + GMP (R01230, EC 6.3.5.2). Catalysed by GMP synthase (glutamine-hydrolysing): BI380_08270, BI380_04725, BI380_01880. Alternatively: ATP + Xanthosine 5'-phosphate + L-Glutamine + H2O <=> AMP + Diphosphate + GMP + L-Glutamate (R01231, EC 6.3.5.2). Catalysed by GMP synthase (glutamine-hydrolysing): BI380_08270, BI380_04725, BI380_01880.
Step 3: GMP <=> GDP. ATP + GMP <=> ADP + GDP (R00332, EC 2.7.4.8). Catalysed by guanylate kinase: BI380_14820.
Step 4: GDP <=> GTP. ATP + GDP <=> ADP + GTP (R00330, EC 2.7.4.6). Catalysed by nucleoside-diphosphate kinase: BI380_30150.

[Adenine ribonucleotide biosynthesis, IMP => ADP,ATP (module M00049, complete in this genome)]
Step 1: IMP => N6-(1,2-Dicarboxyethyl)-AMP. GTP + IMP + L-Aspartate <=> GDP + Orthophosphate + N6-(1,2-Dicarboxyethyl)-AMP (R01135, EC 6.3.4.4). Catalysed by adenylosuccinate synthase: BI380_30220.
Step 2: N6-(1,2-Dicarboxyethyl)-AMP => AMP. N6-(1,2-Dicarboxyethyl)-AMP <=> Fumarate + AMP (R01083, EC 4.3.2.2). Catalysed by adenylosuccinate lyase: BI380_20430.
Step 3: AMP <=> ADP. ATP + AMP <=> 2 ADP (R00127, EC 2.7.4.3). Catalysed by adenylate kinase: BI380_04095.
Step 4: ADP <=> ATP. ATP + NDP <=> ADP + Nucleoside triphosphate (R00331, EC 2.7.4.6). Catalysed by nucleoside-diphosphate kinase: BI380_30150.

[Deoxyribonucleotide biosynthesis, ADP/GDP/CDP/UDP => dATP/dGTP/dCTP/dUTP (module M00053, complete in this genome)]
Step 1: ADP => dADP. dADP + Thioredoxin disulfide + H2O <=> Thioredoxin + ADP (R02017, EC 1.17.4.1). Catalysed by ribonucleoside-diphosphate reductase alpha chain: BI380_16935, BI380_19080; ribonucleoside-diphosphate reductase beta chain: BI380_16940.
Step 2: dADP <=> dATP. ATP + dADP <=> ADP + dATP (R01137, EC 2.7.4.6). Catalysed by nucleoside-diphosphate kinase: BI380_30150.
Step 3: New starting compound: GDP => dGDP. dGDP + Thioredoxin disulfide + H2O <=> GDP + Thioredoxin (R02019, EC 1.17.4.1). Catalysed by ribonucleoside-diphosphate reductase alpha chain: BI380_16935, BI380_19080; ribonucleoside-diphosphate reductase beta chain: BI380_16940.
Step 4: dGDP <=> dGTP. ATP + dGDP <=> ADP + dGTP (R01857, EC 2.7.4.6). Catalysed by nucleoside-diphosphate kinase: BI380_30150.
Step 5: New starting compound: CDP => dCDP. dCDP + Thioredoxin disulfide + H2O <=> Thioredoxin + CDP (R02024, EC 1.17.4.1). Catalysed by ribonucleoside-diphosphate reductase alpha chain: BI380_16935, BI380_19080; ribonucleoside-diphosphate reductase beta chain: BI380_16940.
Step 6: dCDP => dCTP. ATP + dCDP <=> ADP + dCTP (R02326, EC 2.7.4.6). Catalysed by nucleoside-diphosphate kinase: BI380_30150.
Step 7: New starting compound: UDP => dUDP. dUDP + Thioredoxin disulfide + H2O <=> Thioredoxin + UDP (R02018, EC 1.17.4.1). Catalysed by ribonucleoside-diphosphate reductase alpha chain: BI380_16935, BI380_19080; ribonucleoside-diphosphate reductase beta chain: BI380_16940.
Step 8: dUDP => dUTP. ATP + dUDP <=> ADP + dUTP (R02331, EC 2.7.4.6). Catalysed by nucleoside-diphosphate kinase: BI380_30150.

[Guanine ribonucleotide degradation, GMP => Urate (module M00959, complete in this genome)]
Step 1: GMP => Guanosine. GMP + H2O <=> Guanosine + Orthophosphate (R01227, EC 3.1.3.5). Catalysed by 5'-nucleotidase: BI380_26530; 5'/3'-nucleotidase: BI380_30120; 5'-nucleotidase / UDP-sugar diphosphatase: BI380_26425.
Step 2: Guanosine <=> Guanine. Guanosine + Orthophosphate <=> Guanine + alpha-D-Ribose 1-phosphate (R02147, EC 2.4.2.1). Catalysed by purine-nucleoside/S-methyl-5'-thioadenosine phosphorylase / adenosine deaminase: BI380_04235; purine/pyrimidine-nucleoside phosphorylase: BI380_32045.
Step 3: Guanine => Xanthine. Guanine + H2O <=> Xanthine + Ammonia (R01676, EC 3.5.4.3). Catalysed by guanine deaminase: BI380_13790, BI380_11675.
Step 4: Xanthine => Urate. Reaction R02103 (BI380_05130, BI380_05135, BI380_25380, BI380_25385, BI380_05140), as in step 7 of module M00958.

[Purine degradation, xanthine => urea (module M00546, partly present)]
Step 1: Xanthine => Urate. Reaction R02103 (BI380_05130, BI380_05135, BI380_25380, BI380_25385, BI380_05140), as in step 7 of module M00958.
Step 2: Urate => 5-Hydroxyisourate. Urate + NADH + H+ + Oxygen <=> 5-Hydroxyisourate + NAD+ + H2O (R09514, EC 1.14.13.113). Catalysed by FAD-dependent urate hydroxylase: BI380_24310.
Step 3: 5-Hydroxyisourate => 5-Hydroxy-2-oxo-4-ureido-2,5-dihydro-1H-imidazole-5-carboxylate. 5-Hydroxyisourate + H2O <=> 5-Hydroxy-2-oxo-4-ureido-2,5-dihydro-1H-imidazole-5-carboxylate (R06601, EC 3.5.2.17). Catalysed by 5-hydroxyisourate hydrolase: BI380_13905.
Step 4: 5-Hydroxy-2-oxo-4-ureido-2,5-dihydro-1H-imidazole-5-carboxylate => (S)-Allantoin. Reaction R06604. No gene is listed for this step.
Step 5: (S)-Allantoin <=> Allantoate. (S)-Allantoin + H2O <=> Allantoate (R02425, EC 3.5.2.5). Catalysed by allantoinase: BI380_13960.
Step 6: Allantoate <=> Urea. Reaction R02422. No gene is listed for this step.

[Further reactions]
D-Ribose 5-phosphate => 5-Phospho-alpha-D-ribose 1-diphosphate. ATP + D-Ribose 5-phosphate <=> AMP + 5-Phospho-alpha-D-ribose 1-diphosphate (R01049, EC 2.7.6.1). Catalysed by ribose-phosphate pyrophosphokinase: BI380_27950.
1-(5'-Phosphoribosyl)-5-amino-4-imidazolecarboxamide <=> 5-Amino-4-imidazolecarboxyamide. 1-(5'-Phosphoribosyl)-5-amino-4-imidazolecarboxamide + Diphosphate <=> 5-Amino-4-imidazolecarboxyamide + 5-Phospho-alpha-D-ribose 1-diphosphate (R04378, EC 2.4.2.7). Catalysed by adenine phosphoribosyltransferase: BI380_21765.
AMP => Adenine. AMP + H2O <=> Adenine + D-Ribose 5-phosphate (R00182, EC 3.2.2.4). Catalysed by AMP nucleosidase: BI380_18595.
Adenine => Hypoxanthine. Adenine + H2O <=> Hypoxanthine + Ammonia (R01244, EC 3.5.4.2). Catalysed by adenine deaminase: BI380_13805.
dAMP <=> dADP. ATP + dAMP <=> ADP + dADP (R01547, EC 2.7.4.3). Catalysed by adenylate kinase: BI380_04095.
dAMP <=> Deoxyadenosine. dAMP + H2O <=> Deoxyadenosine + Orthophosphate (R02088, EC 3.1.3.5). Catalysed by 5'-nucleotidase: BI380_26530; 5'/3'-nucleotidase: BI380_30120; 5'-nucleotidase / UDP-sugar diphosphatase: BI380_26425.
AMP <=> Adenine. AMP + Diphosphate <=> Adenine + 5-Phospho-alpha-D-ribose 1-diphosphate (R00190, EC 2.4.2.7). Catalysed by adenine phosphoribosyltransferase: BI380_21765.
Adenosine <=> AMP. ATP + Adenosine <=> ADP + AMP (R00185, EC 2.7.1.20). Catalysed by adenosine kinase: BI380_16950.
Adenosine <=> Adenine. Adenosine + Orthophosphate <=> Adenine + alpha-D-Ribose 1-phosphate (R01561, EC 2.4.2.1). Catalysed by purine-nucleoside/S-methyl-5'-thioadenosine phosphorylase / adenosine deaminase: BI380_04235; purine/pyrimidine-nucleoside phosphorylase: BI380_32045.
Xanthosine 5'-phosphate => Xanthosine. Xanthosine 5'-phosphate + H2O <=> Xanthosine + Orthophosphate (R02719, EC 3.1.3.5). Catalysed by 5'-nucleotidase: BI380_26530; 5'/3'-nucleotidase: BI380_30120; 5'-nucleotidase / UDP-sugar diphosphatase: BI380_26425.
Xanthosine <=> Xanthine. Xanthosine + Orthophosphate <=> Xanthine + alpha-D-Ribose 1-phosphate (R02297, EC 2.4.2.1). Catalysed by purine/pyrimidine-nucleoside phosphorylase: BI380_32045.
(S)-Ureidoglycolate <=> Urea + Glyoxylate. (S)-Ureidoglycolate <=> Glyoxylate + Urea (R00776, EC 4.3.2.3). Catalysed by ureidoglycolate lyase: BI380_29880.
Urea => HCO3- + Ammonia. Urea + 2 H2O <=> HCO3- + 2 Ammonia (R13420, EC 3.5.1.5). Catalysed by urease subunit alpha: BI380_18710; urease subunit beta: BI380_18705; urease subunit gamma: BI380_18695.
P1,P4-Bis(5'-adenosyl)tetraphosphate => ADP. P1,P4-Bis(5'-adenosyl)tetraphosphate + H2O <=> 2 ADP (R00125, EC 3.6.1.41). Catalysed by bis(5'-nucleosyl)-tetraphosphatase (symmetrical): BI380_13455.
ATP => 3',5'-Cyclic AMP. ATP <=> 3',5'-Cyclic AMP + Diphosphate (R00089, EC 4.6.1.1). Catalysed by adenylate cyclase: BI380_26360, BI380_30035.
3',5'-Cyclic AMP => AMP. 3',5'-Cyclic AMP + H2O <=> AMP (R00191, EC 3.1.4.53). Catalysed by 3',5'-cyclic-AMP phosphodiesterase: BI380_01600.
GMP => IMP. IMP + Ammonia + NADP+ <=> GMP + NADPH + H+ (R01134, EC 1.7.1.7). Catalysed by GMP reductase: BI380_28535.
dGTP => dGMP. dGTP + H2O <=> dGMP + Diphosphate (R01855, EC 3.6.1.-). Catalysed by XTP/dITP diphosphohydrolase: BI380_14800.
dGMP <=> Deoxyguanosine. dGMP + H2O <=> Deoxyguanosine + Orthophosphate (R01968, EC 3.1.3.5). Catalysed by 5'-nucleotidase: BI380_26530; 5'/3'-nucleotidase: BI380_30120; 5'-nucleotidase / UDP-sugar diphosphatase: BI380_26425.
dGMP <=> dGDP. ATP + dGMP <=> ADP + dGDP (R02090, EC 2.7.4.8). Catalysed by guanylate kinase: BI380_14820.
N6-Succino-2-amino-2'-deoxyadenylate => dZMP. N6-Succino-2-amino-2'-deoxyadenylate <=> dZMP + Fumarate (R12851, EC 4.3.2.2). Catalysed by adenylosuccinate lyase: BI380_20430.
dZMP => dZDP. dZMP + ATP <=> dZDP + ADP (R12852, EC 2.7.4.8). Catalysed by guanylate kinase: BI380_14820.
dZDP => dZTP. dZDP + ATP <=> dZTP + ADP (R12853, EC 2.7.4.6). Catalysed by nucleoside-diphosphate kinase: BI380_30150.
dGTP => Deoxyguanosine. dGTP + H2O <=> Deoxyguanosine + Triphosphate (R01856, EC 3.1.5.1). Catalysed by dGTPase: BI380_27250.
GTP => Guanosine 3'-diphosphate 5'-triphosphate. ATP + GTP <=> AMP + Guanosine 3'-diphosphate 5'-triphosphate (R00429, EC 2.7.6.5). Catalysed by GTP pyrophosphokinase: BI380_09360; GTP diphosphokinase / guanosine-3',5'-bis(diphosphate) 3'-diphosphatase: BI380_14830.
Guanosine 3'-diphosphate 5'-triphosphate <=> Guanosine 3',5'-bis(diphosphate). Guanosine 3'-diphosphate 5'-triphosphate + H2O <=> Guanosine 3',5'-bis(diphosphate) + Orthophosphate (R03409, EC 3.6.1.11, 3.6.1.40). Catalysed by exopolyphosphatase / guanosine-5'-triphosphate,3'-diphosphate pyrophosphatase: BI380_31070, BI380_31060.
Guanosine 3',5'-bis(diphosphate) <=> GDP. Guanosine 3',5'-bis(diphosphate) + H2O <=> GDP + Diphosphate (R00336, EC 3.1.7.2). Catalysed by GTP diphosphokinase / guanosine-3',5'-bis(diphosphate) 3'-diphosphatase: BI380_14830.
GTP => 3',5'-Cyclic GMP. GTP <=> 3',5'-Cyclic GMP + Diphosphate (R00434, EC 4.6.1.1). Catalysed by adenylate cyclase: BI380_26360, BI380_30035.
IDP <=> ITP. ATP + IDP <=> ADP + ITP (R00722, EC 2.7.4.6). Catalysed by nucleoside-diphosphate kinase: BI380_30150.
ITP => IMP. ITP + H2O <=> IMP + Diphosphate (R00720, EC 3.6.1.66). Catalysed by XTP/dITP diphosphohydrolase: BI380_14800.
XTP => Xanthosine 5'-phosphate. XTP + H2O <=> Xanthosine 5'-phosphate + Diphosphate (R02720, EC 3.6.1.66). Catalysed by XTP/dITP diphosphohydrolase: BI380_14800.
dIDP <=> dITP. ATP + dIDP <=> ADP + dITP (R03530, EC 2.7.4.6). Catalysed by nucleoside-diphosphate kinase: BI380_30150.
dITP => 2'-Deoxyinosine 5'-phosphate. dITP + H2O <=> 2'-Deoxyinosine 5'-phosphate + Diphosphate (R03531, EC 3.6.1.66). Catalysed by XTP/dITP diphosphohydrolase: BI380_14800.
2',3'-Cyclic AMP => 3'-AMP. 2',3'-Cyclic AMP + H2O <=> 3'-AMP (R03537, EC 3.1.4.16). Catalysed by 2',3'-cyclic-nucleotide 2'-phosphodiesterase / 3'-nucleotidase: BI380_15195.
3'-AMP => Adenosine. 3'-AMP + H2O <=> Adenosine + Orthophosphate (R01562, EC 3.1.3.6). Catalysed by 2',3'-cyclic-nucleotide 2'-phosphodiesterase / 3'-nucleotidase: BI380_15195; 5'/3'-nucleotidase: BI380_30120.
2',3'-Cyclic GMP => Guanosine 3'-phosphate. 2',3'-Cyclic GMP + H2O <=> Guanosine 3'-phosphate (R05135, EC 3.1.4.16). Catalysed by 2',3'-cyclic-nucleotide 2'-phosphodiesterase / 3'-nucleotidase: BI380_15195.
Guanosine 3'-phosphate => Guanosine. Guanosine 3'-phosphate + H2O <=> Guanosine + Orthophosphate (R02148, EC 3.1.3.6). Catalysed by 2',3'-cyclic-nucleotide 2'-phosphodiesterase / 3'-nucleotidase: BI380_15195; 5'/3'-nucleotidase: BI380_30120.
Sulfate => Adenylyl sulfate. ATP + Sulfate <=> Diphosphate + Adenylyl sulfate (R00529, EC 2.7.7.4). Catalysed by sulfate adenylyltransferase subunit 1: BI380_00440; sulfate adenylyltransferase subunit 2: BI380_00445.
Adenylyl sulfate => 3'-Phosphoadenylyl sulfate. ATP + Adenylyl sulfate <=> ADP + 3'-Phosphoadenylyl sulfate (R00509, EC 2.7.1.25). Catalysed by adenylylsulfate kinase: BI380_01905.

[Modules complete in this genome]
De novo purine biosynthesis, PRPP + glutamine => IMP (M00048)
Adenine ribonucleotide biosynthesis, IMP => ADP,ATP (M00049)
Guanine ribonucleotide biosynthesis, IMP => GDP,GTP (M00050)
Deoxyribonucleotide biosynthesis, ADP/GDP/CDP/UDP => dATP/dGTP/dCTP/dUTP (M00053)
PRPP biosynthesis, ribose-5P => PRPP (M00005)
Guanine ribonucleotide degradation, GMP => Urate (M00959)
Adenine ribonucleotide degradation, AMP => Urate (M00958)
